L-proline biosynthesis in Pseudomonas graminis

Class: Amino-acid biosynthesis. Proteins placed by automatic annotation (unreviewed entries).

Sub-pathway: L-glutamate 5-semialdehyde from L-glutamate
Step 1 of 2: glutamate 5-kinase (EC 2.7.2.11). Genes: proB (FX982_02147, A0A6M8M8T9)
  L-glutamate + ATP = L-glutamyl 5-phosphate + ADP [RHEA:14877]
Step 2 of 2: glutamate-5-semialdehyde dehydrogenase (EC 1.2.1.41). Genes: proA (FX982_00943, A0A6M8MDU6)
  L-glutamate 5-semialdehyde + phosphate + NADP(+) = L-glutamyl 5-phosphate + NADPH + H(+) [RHEA:19541]

Sub-pathway: L-proline from L-glutamate 5-semialdehyde
Step 1 of 1: pyrroline-5-carboxylate reductase (EC 1.5.1.2). Genes: proC (FX982_01271, A0A6M8M5E4)
  L-proline + NADP(+) = (S)-1-pyrroline-5-carboxylate + NADPH + 2 H(+) [RHEA:14109]
  L-proline + NAD(+) = (S)-1-pyrroline-5-carboxylate + NADH + 2 H(+) [RHEA:14105]
